CRISPR-Cas system in Sphingorhabdus SMR4y

Genome GCF_002218195.1 (Alphaproteobacteria); 1 of 46 orthologous groups present.

- Csa3, CRISPR-associated protein Csa3, CARF domain (COG3415): SPHFLASMR4Y_RS00070 (WP_089131732.1, 365 aa), SPHFLASMR4Y_RS01665 (WP_089132020.1, 299 aa)
Not found in this genome: Cas3 (COG1203), Csm5 (COG1332), Cmr4 (COG1336), Csm3 (COG1337), Cas2 (COG1343), Cas10 (COG1353), Cmr1 (COG1367), Csm2 (COG1421), Cas4 (COG1468), Csx1 (COG1517), Cas1 (COG1518), Csm4 (COG1567), Cas6 (COG1583), Cmr6 (COG1604), Cas5 (COG1688), Cmr3 (COG1769), Cas7 (COG1857), Cas3 (COG2254), Cmr5 (COG3337), Cas9 (COG3513), Cas7 (COG3649), Csm6 (COG4006), Cas4 (COG4343), Cas6a (COG5551), Cas10d (COG5930), Cas12a (COG5931), Cas3f (COG5932), Cas5f (COG5933), Cas6e (COG5934), Cas6f (COG5935), Cas7f (COG5936), Cas8a4 (COG5937), Cas8b1 (COG5938), Cas8b2 (COG5939), Cas8b3 (COG5940), Cas8c (COG5941), Cas8e (COG5942), Cas8f (COG5943), Cas8g1 (COG5944), Csb1gr7 (COG5945), Csb5gr5 (COG5946), Csc1gr5 (COG5947), Csc2gr7 (COG5948), Cse2gr11 (COG5949), Csx10gr5 (COG5950)
